Pathway: Vitamin digestion and absorption - Alligator mississippiensis (American alligator)
KEGG pathway amj04977
Organism: Alligator mississippiensis (American alligator) (Eukaryotes > Animals > Reptiles > Crocodylia)
Derived from the reference map by orthology, which does not show that the pathway is active here.
Class: Organismal Systems > Digestive system

Vitamins are a diverse and chemically unrelated group of organic substances that share a common feature of being essential for normal health and well-being. They catalyze numerous biochemical reactions. Because humans and other mammals cannot synthesize these compounds (except for some synthesis of niacin), they must obtain them from exogenous sources via intestinal absorption. Vitamins are classified based on their solubility in water or fat. Most of the water-soluble vitamins are transported across the small intestinal membrane by carrier-mediated mechanisms, but vitamin B12, cobalamin, is transported by a receptor-mediated mechanism. Intestinal absorption of fat-soluble vitamins requires all of the processes needed for fat absorption. After digestion, these vitamins and the products of pancreatic hydrolysis of triglycerides (TG) are emulsified by bile salts to form mixed micelles which are taken up by intestinal enterocytes and incorporated into chylomicrons (CM). CM are then secreted into the lymphatic system, and finally moves into the plasma.

Interactions and regulation (reference wiring, genes placed by orthology):
  Key: -> activation, -| inhibition, => induced expression, =| repressed expression, --- binding, -+- dissociation, ..> indirect effect, -/- lost interaction, ... state change.
  CUBN --- AMN
  Cyanocobalamin/Methylcobalamin/Cobamide coenzyme --- the complex of CBLIF + CUBN
  CBLIF --- Cyanocobalamin/Methylcobalamin/Cobamide coenzyme
  CBLIF -+- Cyanocobalamin/Methylcobalamin/Cobamide coenzyme
  Cyanocobalamin/Methylcobalamin/Cobamide coenzyme --- MMACHC
  TCN2 --- Cyanocobalamin/Methylcobalamin/Cobamide coenzyme
  Retinol --- RBP2

Genes:
  LRAT (102557704): lecithin retinol acyltransferase (phosphatidylcholine--retinol O-acyltransferase) [K00678; EC 2.3.1.135]
  BTD (102566286): biotinidase [K01435; EC 3.5.1.12]
  ABCC1 (102573783): ATP-binding cassette, subfamily C (CFTR/MRP), member 1 [K05665; EC 7.6.2.3]
  ABCD4 (102566543): ATP-binding cassette, subfamily D (ALD), member 4 [K05678; EC 7.6.2.8]
  APOA1 (109281450): apolipoprotein A1 [K08757]
  APOA4 (102566822): apolipoprotein A-IV [K08760]
  SCARB1 (102564412): scavenger receptor class B member 1 [K13885]
  SLC5A6 (102559271): solute carrier family 5 (sodium-dependent multivitamin transporter), member 6 [K14386]
  APOB (102563928): apolipoprotein B [K14462]
  FOLH1B (102569346): putative N-acetylated-alpha-linked acidic dipeptidase [K14592; EC 3.4.17.21]
  SLC19A1 (102562895): solute carrier family 19 (folate transporter), member 1 [K14609]
  102557620: solute carrier family 19 (thiamine transporter), member 2/3 [K14610]
  SLC19A2 (102575792): solute carrier family 19 (thiamine transporter), member 2/3 [K14610]
  SLC19A3 (102576738): solute carrier family 19 (thiamine transporter), member 2/3 [K14610]
  102570696: solute carrier family 23 (nucleobase transporter), member 1 [K14611]
  SLC23A1 (102575312): solute carrier family 23 (nucleobase transporter), member 1 [K14611]
  SLC46A1 (102576403): MFS transporter, PCFT/HCP family, solute carrier family 46 (folate transporter), member 1 [K14613]
  CBLIF (102572971): gastric intrinsic factor [K14615]
  CUBN (102567142): cubilin [K14616]
  LMBRD1 (102559076): LMBR1 domain-containing protein 1 [K14617]
  MMACHC (102560477): cyanocobalamin reductase (cyanide-eliminating) / alkylcobalamin dealkylase [K14618; EC 1.16.1.6, 2.5.1.151]
  TCN2 (102563605): transcobalamin-2 [K14619]
  SLC52A3 (106737212): riboflavin transporter 2 [K14620]
  109280179: riboflavin transporter 2 [K14620]
  PLB1 (102566737): phospholipase B1 [K14621; EC 3.1.1.4, 3.1.1.5]
  RBP2 (102575654): retinol binding protein 2 [K14622]
  AMN (102567487): amnion associated transmembrane protein [K18259]
